EMBL GEMs Pusillimonas noertemannii BS8: Inorganic Ion Transport and Metabolism
Organism: Pusillimonas noertemannii BS8
21 reactions and 19 genes.
The model file names no subsystems; reactions are grouped by the subsystem or pathway that their identifiers have in BiGG, VMH, KEGG or MetaCyc, so a group may be only a fragment of its pathway.

1. Calcium / sodium antiporter (1:1) (CAt6pp)
   Calcium [cytosol] + Sodium [periplasm] <-> Sodium [cytosol] + Calcium [periplasm]

2. Chloride transport out via proton antiport (2:1) (periplasm) (CLt3_2pp)
   H+ [cytosol] + 2 Chloride [periplasm] -> 2 Chloride [cytosol] + H+ [periplasm]
   Genes: WP_017525833.1 or WP_040548643.1

3. Cobalt (Co+2) transport out via proton antiport (periplasm) (COBALT2t3pp)
   Co2+ [cytosol] + H+ [periplasm] -> H+ [cytosol] + Co2+ [periplasm]
   Genes: WP_017523488.1

4. Copper transport in via permease (no H+) (CU2tpp)
   Cu2+ [periplasm] -> Cu2+ [cytosol]

5. Iron (II) transport via ABC system (periplasm) (FE2abcpp)
   ATP [cytosol] + H2O [cytosol] + Fe2+ [periplasm] -> ADP [cytosol] + Fe2+ [cytosol] + H+ [cytosol] + Phosphate [cytosol]
   Genes: WP_017524793.1

6. Magnesium (Mg+2) ABC transporter (ubtake, periplasm) (MG2uabcpp), EC 3.6.3.2
   ATP [cytosol] + H2O [cytosol] + Magnesium [periplasm] -> ADP [cytosol] + H+ [cytosol] + Magnesium [cytosol] + Phosphate [cytosol]
   Genes: WP_017524739.1 or WP_017524942.1

7. Manganese (Mn+2) transport out via proton antiport (periplasm) (MN2t3pp)
   Mn2+ [cytosol] + H+ [periplasm] -> H+ [cytosol] + Mn2+ [periplasm]
   Genes: WP_017523488.1

8. Molybdate transport via ABC system (periplasm) (MOBDabcpp), EC 3.6.3.29
   ATP [cytosol] + H2O [cytosol] + Molybdate [periplasm] -> ADP [cytosol] + H+ [cytosol] + Molybdate [cytosol] + Phosphate [cytosol]
   Genes: WP_017523706.1 and WP_017523707.1 and WP_017523708.1 and WP_026067793.1

9. Sodium transport out via proton antiport (cytoplasm to periplasm) (NAt3pp)
   Sodium [cytosol] + H+ [periplasm] -> H+ [cytosol] + Sodium [periplasm]
   Genes: WP_040548711.1 or WP_040549655.1

10. Ammonia reversible transport (periplasm) (NH4tpp)
   Ammonium [periplasm] <-> Ammonium [cytosol]
   Genes: WP_017522568.1 (can also be spontaneous)

11. Nickle (Ni+2) transport out via proton antiport (periplasm) (NI2t3pp)
   Nickel [cytosol] + H+ [periplasm] -> H+ [cytosol] + Nickel [periplasm]
   Genes: WP_017523488.1

12. Nitrite transport in via proton symport, reversible (periplasm) (NO2t2rpp)
   H+ [periplasm] + Nitrite [periplasm] <-> H+ [cytosol] + Nitrite [cytosol]
   Genes: WP_017523894.1

13. NO transport (diffusion) (NOtpp)
   Nitric oxide [periplasm] <-> Nitric oxide [cytosol]
   Genes: none (spontaneous)

14. Phosphate transport via ABC system (uptake, periplasm) (PIuabcpp), EC 3.6.3.27
   ATP [cytosol] + H2O [cytosol] + Phosphate [periplasm] -> ADP [cytosol] + H+ [cytosol] + 2 Phosphate [cytosol]
   Genes: WP_017524668.1 and WP_017524669.1 and WP_017524671.1 and WP_083851293.1

15. Sulfate transport via ABC system (periplasm) (SULabcpp), EC 3.6.3.25
   ATP [cytosol] + H2O [cytosol] + Sulfate [periplasm] -> ADP [cytosol] + H+ [cytosol] + Phosphate [cytosol] + Sulfate [cytosol]
   Genes: WP_017523706.1 and WP_017523707.1 and WP_017523708.1 and WP_026067793.1

16. Thiosulfate transport via ABC system (periplasm) (TSULabcpp), EC 3.6.3.25
   ATP [cytosol] + H2O [cytosol] + Thiosulfate [periplasm] -> ADP [cytosol] + H+ [cytosol] + Phosphate [cytosol] + Thiosulfate [cytosol]
   Genes: WP_017523706.1 and WP_017523707.1 and WP_017523708.1 and WP_026067793.1

17. Zinc (Zn+2) transport out via proton antiport (periplasm) (ZN2t3pp)
   Zinc [cytosol] + H+ [periplasm] -> H+ [cytosol] + Zinc [periplasm]
   Genes: WP_017523488.1

18. Cadmium (Cd+2) transport out via proton antiport (periplasm) (CD2t3pp)
   Cadmium [cytosol] + H+ [periplasm] -> H+ [cytosol] + Cadmium [periplasm]
   Genes: WP_017523488.1

19. Cadmium (+2) transport in via permease (no H+) (CD2tpp)
   Cadmium [periplasm] -> Cadmium [cytosol]

20. Potassium transport in via proton symport (periplasm) (Kt2pp)
   H+ [periplasm] + Potassium [periplasm] -> H+ [cytosol] + Potassium [cytosol]
   Genes: WP_017523720.1

21. Potassium transport out via proton antiport (periplasm) (Kt3pp)
   Potassium [cytosol] + H+ [periplasm] -> H+ [cytosol] + Potassium [periplasm]
   Genes: WP_040548711.1 or WP_040549655.1